Sulfate assimilation in Aspergillus candidus

Class: Sulfur metabolism. Proteins placed by automatic annotation (unreviewed entries).

Member: adenylyl-sulfate kinase (EC 2.7.1.25); sulfate adenylyltransferase (EC 2.7.7.4). Genes: MET3 (BDW47DRAFT_103350, A0A2I2FF74)
  adenosine 5'-phosphosulfate + ATP = 3'-phosphoadenylyl sulfate + ADP + H(+) [RHEA:24152]
  sulfate + ATP + H(+) = adenosine 5'-phosphosulfate + diphosphate [RHEA:18133]
